MapMan bin: RNA processing > RNA modification > acetylation > tRNA/rRNA cytidine acetyltransferase
Species: Lupinus albus
Database: MapMan bin assignment (PLAZA 5.0)
Identifier: 16.5.9.1
Parent bin: RNA processing > RNA modification > acetylation

Genes assigned to this bin (1):
- Lalb_Chr12g0203461
